FMN biosynthesis in Simonsiella muelleri ATCC 29453

Class: Cofactor biosynthesis. Proteins placed by automatic annotation (unreviewed entries).

Sub-pathway: FMN from riboflavin (ATP route)
Step 1 of 1: riboflavin kinase (EC 2.7.1.26); FAD synthase (EC 2.7.7.2). Genes: HMPREF9021_01823 (V9HL92)
  riboflavin + ATP = FMN + ADP + H(+) [RHEA:14357]
  FMN + ATP + H(+) = FAD + diphosphate [RHEA:17237]
